# Phytohormone action > auxin > conjugation and degradation > indole-3-acetic acid dioxygenase

Organism: Daucus carota
Source: MapMan bin assignment (PLAZA 5.0)

Genes assigned to this bin (4):
- DCAR_002760
- DCAR_006175
- DCAR_006176
- DCAR_014058

Identifier: 11.2.3.4
Parent bin: Phytohormone action > auxin > conjugation and degradation
